UDP-N-acetyl-alpha-D-glucosamine biosynthesis in Brevibacterium antiquum

Class: Nucleotide-sugar biosynthesis. Proteins placed by automatic annotation (unreviewed entries).

Sub-pathway: UDP-N-acetyl-alpha-D-glucosamine from N-acetyl-alpha-D-glucosamine 1-phosphate
Step 1 of 1: UDP-N-acetylglucosamine diphosphorylase (EC 2.7.7.23); glucosamine-1-phosphate N-acetyltransferase (EC 2.3.1.157). Genes: glmU (BANT10_03184, A0A2H1KL60)
  N-acetyl-alpha-D-glucosamine 1-phosphate + UTP + H(+) = UDP-N-acetyl-alpha-D-glucosamine + diphosphate [RHEA:13509]
  alpha-D-glucosamine 1-phosphate + acetyl-CoA = N-acetyl-alpha-D-glucosamine 1-phosphate + CoA + H(+) [RHEA:13725]
